# Ubiquinone and other terpenoid-quinone biosynthesis - Bradyrhizobium dasycarpae
KEGG pathway bdy00130
Organism: Bradyrhizobium dasycarpae (Prokaryotes > Bacteria > Alphaproteobacteria > Bradyrhizobium)
The steps and any description are KEGG's general ones. This genome's genes are matched to them by orthology.
Only part of this genome's gene assignments is listed here.
Class: Metabolism > Metabolism of cofactors and vitamins

## Reactions
2-Polyprenyl-6-methoxyphenol => 2-Methoxy-6-all-trans-polyprenyl-1,4-benzoquinol. 2-Polyprenyl-6-methoxyphenol + Oxygen <=> 2-Methoxy-6-all-trans-polyprenyl-1,4-benzoquinol + H2O (R12658, EC 1.14.13.-). Catalysed by 2-octaprenyl-6-methoxyphenol hydroxylase: ACETMP_06975.
Phylloquinone => Phylloquinol. Phylloquinone + NADH + H+ <=> Phylloquinol + NAD+ (R03816, EC 1.6.5.2). Catalysed by NAD(P)H dehydrogenase (quinone): wrbA (ACETMP_18600).
Menaquinone => Menaquinol. Menaquinone + H+ + NADH <=> Menaquinol + NAD+ (R02964, EC 1.6.5.2). Catalysed by NAD(P)H dehydrogenase (quinone): wrbA.
4-Hydroxybenzoyl-CoA => 4-Hydroxybenzoate. 4-Hydroxybenzoyl-CoA + H2O <=> 4-Hydroxybenzoate + CoA (R01301, EC 3.1.2.23). Catalysed by 4-hydroxybenzoyl-CoA thioesterase: ACETMP_27650.
2-Polyprenyl-6-methoxyphenol + Oxygen <=> 2-Polyprenyl-6-methoxy-1,4-benzoquinone + H2O (R08773, EC 1.14.13.-). Catalysed by 2-octaprenyl-6-methoxyphenol hydroxylase: ACETMP_06975.
